DNA IR-damage and cellular response via ATR (part 3 of 4)
Organism: Danio rerio. WikiPathways WP4016.
This pathway was inferred from Homo sapiens pathway WP4016.gpml (WP4016_r141198) with a 85.0% conversion rate.
Classified as: altered double-strand DNA repair pathway; G2/M checkpoint pathway; G1/S DNA damage checkpoint pathway; ATM and Rad3-related (ATR) signaling pathway; Seckel syndrome; altered single-strand DNA repair pathway; skin cancer; cancer

- Marini F et al. (2003) POLN, a nuclear PolA family DNA polymerase homologous to the DNA cross-link sensitivity protein Mus308. J Biol Chem. PMID 12794064
- Sy SM et al. (2009) PALB2 is an integral component of the BRCA complex required for homologous recombination repair. Proc Natl Acad Sci U S A. PMID 19369211
- LeMotte PK et al. (1984) DNA damage induced in human diploid cells by decay of incorporated radionuclides. Cancer Res. PMID 6704953
- Cantor SB et al. (2001) BACH1, a novel helicase-like protein, interacts directly with BRCA1 and contributes to its DNA repair function. Cell. PMID 11301010
- Lalioti V et al. (2010) Cdk5, the multifunctional surveyor. Cell Cycle. PMID 20061803
- de Winter JP et al. (2000) The Fanconi anemia protein FANCF forms a nuclear complex with FANCA, FANCC and FANCG. Hum Mol Genet. PMID 11063725
- Doherty KM et al. (2005) RECQ1 helicase interacts with human mismatch repair factors that regulate genetic recombination. J Biol Chem. PMID 15886194
- Yang S et al. (2002) PML-dependent apoptosis after DNA damage is regulated by the checkpoint kinase hCds1/Chk2. Nat Cell Biol. PMID 12402044
- Itakura E et al. (2004) Amino-terminal domain of ATRIP contributes to intranuclear relocation of the ATR-ATRIP complex following DNA damage. FEBS Lett. PMID 15527801
- Pérez-Ortín JE et al. (2013) Eukaryotic mRNA decay: methodologies, pathways, and links to other stages of gene expression. J Mol Biol. PMID 23467123
- Montes de Oca R et al. (2005) Regulated interaction of the Fanconi anemia protein, FANCD2, with chromatin. Blood. PMID 15454491
- Buisson R et al. (2010) Cooperation of breast cancer proteins PALB2 and piccolo BRCA2 instimulating homologous recombination. Nat Struct Mol Biol. PMID 20871615
- Bochkarev A et al. (1997) Structure of the single-stranded-DNA-binding domain of replication protein A bound to DNA. Nature. PMID 8990123
- Anne SL et al. (2007) Phosphorylation of huntingtin by cyclin-dependent kinase 5 is induced by DNA damage and regulates wild-type and mutant huntingtin toxicity in neurons. J Neurosci. PMID 17611284
- Lee JH et al. (2007) Activation and regulation of ATM kinase activity in response to DNA double-strand breaks. Oncogene. PMID 18066086
- Yang Q et al. (2004) The mismatch DNA repair heterodimer, hMSH2/6, regulates BLM helicase. Oncogene. PMID 15064730
- Collins NB et al. (2009) ATR-dependent phosphorylation of FANCA on serine 1449 after DNA damage is important for FA pathway function. Blood. PMID 19109555
- Erdile LF et al. (1991) Characterization of a cDNA encoding the 70-kDa single-stranded DNA-binding subunit of human replication protein A and the role of the protein in DNA replication. J Biol Chem. PMID 2050703
- Toueille M et al. (2004) The human Rad9/Rad1/Hus1 damage sensor clamp interacts with DNA polymerase beta and increases its DNA substrate utilisation efficiency: implications for DNA repair. Nucleic Acids Res. PMID 15314187
- Poyurovsky MV et al. (2010) The C terminus of p53 binds the N-terminal domain of MDM2. Nat Struct Mol Biol. PMID 20639885
- Liang Y et al. (2016) Monte Carlo simulation of ionizing radiation induced DNA strand breaks utilizing coarse grained high-order chromatin structures. Phys Med Biol. PMID 26675481
- Jackson AP et al. (2002) Identification of microcephalin, a protein implicated in determining the size of the human brain. Am J Hum Genet. PMID 12046007
- Miki Y et al. (1994) A strong candidate for the breast and ovarian cancer susceptibility gene BRCA1. Science. PMID 7545954
- Xia B et al. (2006) Control of BRCA2 cellular and clinical functions by a nuclear partner, PALB2. Mol Cell. PMID 16793542
- Guo Z et al. (2008) Nucleolar localization and dynamic roles of flap endonuclease 1 in ribosomal DNA replication and damage repair. Mol Cell Biol. PMID 18443037
- Wang X et al. (2004) Functional interaction of monoubiquitinated FANCD2 and BRCA2/FANCD1 in chromatin. Mol Cell Biol. PMID 15199141
- Hayashi S et al. (1999) Kinase-independent activity of Cdc2/cyclin A prevents the S phase in the Drosophila cell cycle. Genes Cells. PMID 10320477
- Brandt PD et al. (2006) The Rad9 protein enhances survival and promotes DNA repair following exposure to ionizing radiation. Biochem Biophys Res Commun. PMID 16814252
- Raymond AC et al. (2005) Substrate specificity of tyrosyl-DNA phosphodiesterase I (Tdp1). J Biol Chem. PMID 15811850
- Moldovan GL et al. (2010) DNA polymerase POLN participates in cross-link repair and homologous recombination. Mol Cell Biol. PMID 19995904
- Pomerening JR et al. (2008) Rapid cycling and precocious termination of G1 phase in cells expressing CDK1AF. Mol Biol Cell. PMID 18480403
- Willis DM et al. (2002) Regulation of osteocalcin gene expression by a novel Ku antigen transcription factor complex. J Biol Chem. PMID 12145306
- Bekker-Jensen S et al. (2005) Dynamic assembly and sustained retention of 53BP1 at the sites of DNA damage are controlled by Mdc1/NFBD1. J Cell Biol. PMID 16009723
- Tanaka H et al. (2005) DNA damage-induced phosphorylation of the human telomere-associated protein TRF2. Proc Natl Acad Sci U S A. PMID 16223874
- Taniguchi T et al. (2002) S-phase-specific interaction of the Fanconi anemia protein, FANCD2, with BRCA1 and RAD51. Blood. PMID 12239151
- Yang J et al. (2010) Human topoisomerase IIIalpha is a single-stranded DNA decatenase that is stimulated by BLM and RMI1. J Biol Chem. PMID 20445207
- Warmerdam DO et al. (2010) Dealing with DNA damage: relationships between checkpoint and repair pathways. Mutat Res. PMID 20006736
- Shimada N et al. (2008) Modulation of M2-type pyruvate kinase activity by the cytoplasmic PML tumor suppressor protein. Genes Cells. PMID 18298799
- Besche HC et al. (2014) Autoubiquitination of the 26S proteasome on Rpn13 regulates breakdown of ubiquitin conjugates. EMBO J. PMID 24811749
- Thorslund T et al. (2010) The breast cancer tumor suppressor BRCA2 promotes the specific targeting of RAD51 to single-stranded DNA. Nat Struct Mol Biol. PMID 20729858
- Wei SJ et al. (2008) Identification of a specific motif of the DSS1 protein required for proteasome interaction and p53 protein degradation. J Mol Biol. PMID 18775730
- Yoshida K et al. (2002) c-Abl tyrosine kinase regulates the human Rad9 checkpoint protein in response to DNA damage. Mol Cell Biol. PMID 11971963
- Drost M et al. (2010) A cell-free assay for the functional analysis of variants of the mismatch repair protein MLH1. Hum Mutat. PMID 20020535
- Szambowska A et al. (2014) DNA binding properties of human Cdc45 suggest a function as molecular wedge for DNA unwinding. Nucleic Acids Res. PMID 24293646
- Tom S et al. (2000) Mechanism whereby proliferating cell nuclear antigen stimulates flap endonuclease 1. J Biol Chem. PMID 10744741
- Kang T et al. (2012) AIMP3/p18 controls translational initiation by mediating the delivery of charged initiator tRNA to initiation complex. J Mol Biol. PMID 22867704
- Peuscher MH et al. (2011) DNA-damage response and repair activities at uncapped telomeres depend on RNF8. Nat Cell Biol. PMID 21857671
- Lee BI et al. (1999) The RAD2 domain of human exonuclease 1 exhibits 5' to 3' exonuclease and flap structure-specific endonuclease activities. J Biol Chem. PMID 10608837
- Kumar S et al. (2010) Cdk2 nitrosylation and loss of mitochondrial potential mediate NO-dependent biphasic effect on HL-60 cell cycle. Free Radic Biol Med. PMID 20079829
- Perry JJ et al. (2006) WRN exonuclease structure and molecular mechanism imply an editingrole in DNA end processing. Nat Struct Mol Biol. PMID 16622405
- Kaygun H et al. (2005) Regulated degradation of replication-dependent histone mRNAs requires both ATR and Upf1. Nat Struct Mol Biol. PMID 16086026
- Morris JR et al. (2004) BRCA1 : BARD1 induces the formation of conjugated ubiquitin structures, dependent on K6 of ubiquitin, in cells during DNA replication and repair. Hum Mol Genet. PMID 14976165
- Akhter S et al. (2008) SNM1A acts downstream of ATM to promote the G1 cell cycle checkpoint. Biochem Biophys Res Commun. PMID 18848520
- Qiu J et al. (2002) Arginine residues 47 and 70 of human flap endonuclease-1 are involved in DNA substrate interactions and cleavage site determination. J Biol Chem. PMID 11986308
- Vilenchik MM et al. (2003) Endogenous DNA double-strand breaks: production, fidelity of repair, and induction of cancer. Proc Natl Acad Sci U S A. PMID 14566050
- Deming PB et al. (2002) ATR enforces the topoisomerase II-dependent G2 checkpoint through inhibition of Plk1 kinase. J Biol Chem. PMID 12147700
- Savitsky K et al. (1995) The complete sequence of the coding region of the ATM gene reveals similarity to cell cycle regulators in different species. Hum Mol Genet. PMID 8589678
- Waisfisz Q et al. (1999) A physical complex of the Fanconi anemia proteins FANCG/XRCC9 and FANCA. Proc Natl Acad Sci U S A. PMID 10468606
- Itakura E et al. (2004) ATR-dependent phosphorylation of ATRIP in response to genotoxic stress. Biochem Biophys Res Commun. PMID 15451423
- Franks TM et al. (2010) Upf1 ATPase-dependent mRNP disassembly is required for completion of nonsense- mediated mRNA decay. Cell. PMID 21145460
- Bao S et al. (2001) ATR/ATM-mediated phosphorylation of human Rad17 is required for genotoxic stress responses. Nature. PMID 11418864
- Xue Y et al. (2002) A minimal exonuclease domain of WRN forms a hexamer on DNA and possesses both 3'- 5' exonuclease and 5'-protruding strand endonuclease activities. Biochemistry. PMID 11863428
- Salomoni P et al. (2011) The role of PML in the nervous system. Mol Neurobiol. PMID 21161613
- Kito K et al. (1999) Identification of novel isoforms of human RAD52. Biochim Biophys Acta. PMID 10673031
- Riches LC et al. (2008) Early events in the mammalian response to DNA double-strand breaks. Mutagenesis. PMID 18644834
- Lehner CF et al. (1990) The roles of Drosophila cyclins A and B in mitotic control. Cell. PMID 2139805
- Meetei AR et al. (2003) A multiprotein nuclear complex connects Fanconi anemia and Bloom syndrome. Mol Cell Biol. PMID 12724401
- Sartori AA et al. (2007) Human CtIP promotes DNA end resection. Nature. PMID 17965729
- Takahisa M et al. (1992) Structure of the Drosophila melanogaster gene encoding cyclin A. Gene. PMID 1332913
- Mascle X et al. (2003) Point mutations in BCL6 DNA-binding domain reveal distinct roles for the six zinc fingers. Biochem Biophys Res Commun. PMID 12504096
- Hydbring P et al. (2010) Phosphorylation by Cdk2 is required for Myc to repress Ras-induced senescence in cotransformation. Proc Natl Acad Sci U S A. PMID 19966300
- Kadoch C et al. (2013) Reversible disruption of mSWI/SNF (BAF) complexes by the SS18-SSX oncogenic fusion in synovial sarcoma. Cell. PMID 23540691
- Post S et al. (2001) Phosphorylation of serines 635 and 645 of human Rad17 is cell cycle regulated and is required for G(1)/S checkpoint activation in response to DNA damage. Proc Natl Acad Sci U S A. PMID 11687627
- Wang Y et al. (2002) Dual localization of human DNA topoisomerase IIIalpha to mitochondria and nucleus. Proc Natl Acad Sci U S A. PMID 12209014
- Kitao H et al. (2002) Regulation of ionizing radiation-induced Rad52 nuclear foci formation by c-Abl-mediated phosphorylation. J Biol Chem. PMID 12379650
- Ding C et al. (2011) Quantitative analysis of cohesin complex stoichiometry and SMC3 modification-dependent protein interactions. J Proteome Res. PMID 21699228
- Hung JJ et al. (2006) Sp1 deacetylation induced by phorbol ester recruits p300 to activate 12(S)-lipoxygenase gene transcription. Mol Cell Biol. PMID 16478997
- Wang B et al. (2002) 53BP1, a mediator of the DNA damage checkpoint. Science. PMID 12364621
- Lancaster JM et al. (1996) BRCA2 mutations in primary breast and ovarian cancers. Nat Genet. PMID 8640235
- Kumagai A et al. (2000) Claspin, a novel protein required for the activation of Chk1 during a DNA replication checkpoint response in Xenopus egg extracts. Mol Cell. PMID 11090622
- Muris DF et al. (1994) Cloning of human and mouse genes homologous to RAD52, a yeast gene involved in DNA repair and recombination. Mutat Res. PMID 7526206
- Wang C et al. (2007) Regulation of E2F1 function by the nuclear corepressor KAP1. J Biol Chem. PMID 17704056
- Ellis NA et al. (1995) The Bloom's syndrome gene product is homologous to RecQ helicases. Cell. PMID 7585968
- Eiberg H et al. (2008) Blue eye color in humans may be caused by a perfectly associated founder mutation in a regulatory element located within the HERC2 gene inhibiting OCA2 expression. Hum Genet. PMID 18172690
- Deng L et al. (2000) Activation of the IkappaB kinase complex by TRAF6 requires a dimeric ubiquitin-conjugating enzyme complex and a unique polyubiquitin chain. Cell. PMID 11057907
- Wechsler T et al. (2004) DNA-PKcs function regulated specifically by protein phosphatase 5. Proc Natl Acad Sci U S A. PMID 14734805
- Stiffler LA et al. (1999) Cyclin A and B functions in the early Drosophila embryo. Development. PMID 10556074
- Martin N et al. (2012) Physical and functional interaction between PML and TBX2 in the establishment of cellular senescence. EMBO J. PMID 22002537
- Blundred R et al. (2010) Human RECQL5 overcomes thymidine-induced replication stress. DNA Repair (Amst). PMID 20643585
- Dorsman JC et al. (2007) Identification of the Fanconi anemia complementation group I gene, FANCI. Cell Oncol. PMID 17452773
- De Boer L et al. (2008) Cyclin A/cdk2 coordinates centrosomal and nuclear mitotic events. Oncogene. PMID 18372919
- Kass EM et al. (2007) Stability of checkpoint kinase 2 is regulated via phosphorylation at serine 456. J Biol Chem. PMID 17715138
- Fujiwara T et al. (1998) Identification and chromosomal assignment of USP1, a novel gene encoding a human ubiquitin-specific protease. Genomics. PMID 9806842
- Timmers C et al. (2001) Positional cloning of a novel Fanconi anemia gene, FANCD2. Mol Cell. PMID 11239453
- Lane HA et al. (1996) Antibody microinjection reveals an essential role for human polo-like kinase 1 (Plk1) in the functional maturation of mitotic centrosomes. J Cell Biol. PMID 8991084
- Phan RT et al. (2007) Genotoxic stress regulates expression of the proto-oncogene Bcl6 in germinal center B cells. Nat Immunol. PMID 17828269
- Stevens C et al. (2003) Chk2 activates E2F-1 in response to DNA damage. Nat Cell Biol. PMID 12717439
- Yang J et al. (2003) ATM, ATR and DNA-PK: initiators of the cellular genotoxic stress responses. Carcinogenesis. PMID 12919958
- Ziv Y et al. (2006) Chromatin relaxation in response to DNA double-strand breaks is modulated by a novel ATM- and KAP-1 dependent pathway. Nat Cell Biol. PMID 16862143
- Yarden RI et al. (2002) BRCA1 regulates the G2/M checkpoint by activating Chk1 kinase upon DNA damage. Nat Genet. PMID 11836499
- Zhao S et al. (2000) Functional link between ataxia-telangiectasia and Nijmegen breakage syndrome gene products. Nature. PMID 10839544
- Casenghi M et al. (2003) Polo-like kinase 1 regulates Nlp, a centrosome protein involved in microtubule nucleation. Dev Cell. PMID 12852856
- Temmerman ST et al. (2006) Impaired dendritic-cell function in ectodermal dysplasia with immune deficiency is linked to defective NEMO ubiquitination. Blood. PMID 16794254
- Peng G et al. (2009) BRIT1/MCPH1 links chromatin remodelling to DNA damage response. Nat Cell Biol. PMID 19525936
- Calzone L et al. (2008) A comprehensive modular map of molecular interactions in RB/E2F pathway. Mol Syst Biol. PMID 18319725
- Stucki M et al. (2005) MDC1 directly binds phosphorylated histone H2AX to regulate cellular responses to DNA double-strand breaks. Cell. PMID 16377563
- Todorov IT et al. (1994) A human nuclear protein with sequence homology to a family of early S phase proteins is required for entry into S phase and for cell division. J Cell Sci. PMID 8175912
- Trenz K et al. (2008) Plx1 is required for chromosomal DNA replication under stressful conditions. EMBO J. PMID 18309293
- Singleton MR et al. (2002) Structure of the single-strand annealing domain of human RAD52 protein. Proc Natl Acad Sci U S A. PMID 12370410
- Ding H et al. (1999) Functional interactions between Sp1 or Sp3 and the helicase-like transcription factor mediate basal expression from the human plasminogen activator inhibitor-1 gene. J Biol Chem. PMID 10391891
- Garcia-Higuera I et al. (2001) Interaction of the Fanconi anemia proteins and BRCA1 in a common pathway. Mol Cell. PMID 11239454
- O'Neill T et al. (2002) Determination of substrate motifs for human Chk1 and hCds1/Chk2 by the oriented peptide library approach. J Biol Chem. PMID 11821419
- Kurata M et al. (2002) Characterization of t(3;6)(q27;p21) breakpoints in B-cell non-Hodgkin's lymphoma and construction of the histone H4/BCL6 fusion gene, leading to altered expression of Bcl-6. Cancer Res. PMID 12414651
- Garg R et al. (2004) Chromatin association of rad17 is required for an ataxia telangiectasia and rad-related kinase-mediated S-phase checkpoint in response to low-dose ultraviolet radiation. Mol Cancer Res. PMID 15235112
- Shell SM et al. (2009) Checkpoint kinase ATR promotes nucleotide excision repair of UV-induced DNA damage via physical interaction with xeroderma pigmentosum group A. J Biol Chem. PMID 19586908
- Ji JY et al. (2004) Both cyclin B levels and DNA-replication checkpoint control the early embryonic mitoses in Drosophila. Development. PMID 14681192
- Gibbs-Seymour I et al. (2016) HPF1/C4orf27 Is a PARP-1-Interacting Protein that Regulates PARP-1 ADP-Ribosylation Activity. Mol Cell. PMID 27067600
- Singh N et al. (2012) Dual recognition of phosphoserine and phosphotyrosine in histone variant H2A.X by DNA damage response protein MCPH1. PNAS. PMID 22908299
- Eichinger CS et al. (2011) 9-1-1: PCNA's specialized cousin. Trends Biochem Sci. PMID 21978893
- Andreassen PR et al. (2004) ATR couples FANCD2 monoubiquitination to the DNA-damage response. Genes Dev. PMID 15314022
- Cimprich KA et al. (2008) ATR: an essential regulator of genome integrity. Nat Rev Mol Cell Biol. PMID 18594563
- Zhong X et al. (2006) Microcephalin encodes a centrosomal protein. Cell Cycle. PMID 16479174
- Cantor S et al. (2004) The BRCA1-associated protein BACH1 is a DNA helicase targeted by clinically relevant inactivating mutations. Proc Natl Acad Sci U S A. PMID 14983014
- Chen MJ et al. (2001) ATM-dependent phosphorylation of human Rad9 is required for ionizing radiation-induced checkpoint activation. J Biol Chem. PMID 11278446
- Takata K et al. (2006) Human DNA polymerase N (POLN) is a low fidelity enzyme capable of error-free bypass of 5S-thymine glycol. J Biol Chem. PMID 16787914
- Feng L et al. (2010) The Lys63-specific deubiquitinating enzyme BRCC36 is regulated by two scaffold proteins localizing in different subcellular compartments. J Biol Chem. PMID 20656690
- Goodhead DT (1994) Initial events in the cellular effects of ionizing radiations: clustered damage in DNA. Int J Radiat Biol. PMID 7905912
- Lee MS et al. (2005) Structure of the BRCT repeat domain of MDC1 and its specificity for the free COOH-terminal end of the gamma-H2AX histone tail. J Biol Chem. PMID 16049003
- Li S et al. (2000) Functional link of BRCA1 and ataxia telangiectasia gene product in DNA damage response. Nature. PMID 10910365
- Brown NR et al. (2007) Cyclin B and cyclin A confer different substrate recognition properties on CDK2. Cell Cycle. PMID 17495531
- Wang AT et al. (2015) A Dominant Mutation in Human RAD51 Reveals Its Function in DNA Interstrand Crosslink Repair Independent of Homologous Recombination. Mol Cell. PMID 26253028
- Hussain S et al. (2004) Direct interaction of FANCD2 with BRCA2 in DNA damage response pathways. Hum Mol Genet. PMID 15115758
- Zhang J. (2013) The role of BRCA1 in homologous recombination repair in response to replication stress: significance in tumorigenesis and cancer therapy. Cell Biosci. PMID 23388117
- Harbour JW et al. (1999) Cdk phosphorylation triggers sequential intramolecular interactions that progressively block Rb functions as cells move through G1. Cell. PMID 10499802
- Uto K et al. (2004) Chk1, but not Chk2, inhibits Cdc25 phosphatases by a novel common mechanism. EMBO J. PMID 15272308
- Sørensen CS et al. (2003) Chk1 regulates the S phase checkpoint by coupling the physiological turnover and ionizing radiation-induced accelerated proteolysis of Cdc25A. Cancer Cell. PMID 12676583
- Terret ME et al. (2009) Cohesin acetylation speeds the replication fork. Nature. PMID 19907496
- Yin J et al. (2004) RECQL4, mutated in the Rothmund-Thomson and RAPADILINO syndromes, interacts with ubiquitin ligases UBR1 and UBR2 of the N-end rule pathway. Hum Mol Genet. PMID 15317757
- Yamane K et al. (1999) Conserved BRCT regions of TopBP1 and of the tumor suppressor BRCA1 bind strand breaks and termini of DNA. Oncogene. PMID 10498869
- Lin SY et al. (2004) Human Claspin works with BRCA1 to both positively and negatively regulate cell proliferation. Proc Natl Acad Sci U S A. PMID 15096610
- Mordes DA et al. (2008) Activation of ATR and related PIKKs. Cell Cycle. PMID 18769153
- Cuchet D et al. (2011) PML isoforms I and II participate in PML-dependent restriction of HSV-1 replication. J Cell Sci. PMID 21172801
- Freie BW et al. (2004) A role for the Fanconi anemia C protein in maintaining the DNA damage-induced G2 checkpoint. J Biol Chem. PMID 15377654
- Deardorff MA et al. (2007) Mutations in cohesin complex members SMC3 and SMC1A cause a mild variant of cornelia de Lange syndrome with predominant mental retardation. Am J Hum Genet. PMID 17273969
- Sun X et al. (2002) Functional alterations of human exonuclease 1 mutants identified in atypical hereditary nonpolyposis colorectal cancer syndrome. Cancer Res. PMID 12414623
- Chen X et al. (2006) BRCC36 is essential for ionizing radiation-induced BRCA1 phosphorylation and nuclear foci formation. Cancer Res. PMID 16707425
- Shen B et al. (1996) Essential amino acids for substrate binding and catalysis of human flap endonuclease 1. J Biol Chem. PMID 8621570
- Huen MS et al. (2007) RNF8 transduces the DNA-damage signal via histone ubiquitylation and checkpoint protein assembly. Cell. PMID 18001825
- Stucki M et al. (2006) gammaH2AX and MDC1: anchoring the DNA-damage-response machinery to broken chromosomes. DNA Repair (Amst). PMID 16531125
- Interthal H et al. (2005) Human Tdp1 cleaves a broad spectrum of substrates, including phosphoamide linkages. J Biol Chem. PMID 16141202
- Tewari M et al. (1995) Yama/CPP32 beta, a mammalian homolog of CED-3, is a CrmA-inhibitable protease that cleaves the death substrate poly(ADP-ribose) polymerase. Cell. PMID 7774019
- Wang B et al. (2007) Abraxas and RAP80 form a BRCA1 protein complex required for the DNA damage response. Science. PMID 17525340
- Sapountzi V et al. (2006) Cellular functions of TIP60. Int J Biochem Cell Biol. PMID 16698308
- Vignard J et al. . PMID 23849169
- Allerston CK et al. (2015) The structures of the SNM1A and SNM1B/Apollo nuclease domains reveal a potential basis for their distinct DNA processing activities. Nucleic Acids Res. PMID 26582912
- Niiya F et al. (2006) Phosphorylation of the cytokinesis regulator ECT2 at G2/M phase stimulates association of the mitotic kinase Plk1 and accumulation of GTP-bound RhoA. Oncogene. PMID 16247472
- Allalunis-Turner J et al. (1997) Intact G2-phase checkpoint in cells of a human cell line lacking DNA-dependent protein kinase activity. Radiat Res. PMID 9052673
- Islam MN et al. (2010) RecQL5 promotes genome stabilization through two parallel mechanisms--interacting with RNA polymerase II and acting as a helicase. Mol Cell Biol. PMID 20231364
- Jacobs DM et al. (1999) Human replication protein A: global fold of the N-terminal RPA-70 domain reveals a basic cleft and flexible C-terminal linker. J Biomol NMR. PMID 10526407
- Kassube SA et al. (2013) Structural mimicry in transcription regulation of human RNA polymerase II by the DNA helicase RECQL5. Nat Struct Mol Biol. PMID 23748380
- Rappold I et al. (2001) Tumor suppressor p53 binding protein 1 (53BP1) is involved in DNA damage-signaling pathways. J Cell Biol. PMID 11331310
- Roberts SA et al. (2010) Ku is a 5'-dRP/AP lyase that excises nucleotide damage near broken ends. Nature. PMID 20383123
- Bomgarden RD et al. (2004) A novel protein activity mediates DNA binding of an ATR-ATRIP complex. J Biol Chem. PMID 14724280
- Lou Z et al. (2004) MDC1 regulates DNA-PK autophosphorylation in response to DNA damage. J Biol Chem. PMID 15377652
- Yang X et al. (2009) Plk1-mediated phosphorylation of Topors regulates p53 stability. J Biol Chem. PMID 19473992
- Pollok S et al. (2007) Human Cdc45 is a proliferation-associated antigen. FEBS J. PMID 17608804
- Lamb, P et al. (1986) Characterization of the human p53 gene. Mol Cell Biol. PMID 2946935
- Wang SC et al. (2006) Tyrosine phosphorylation controls PCNA function through protein stability. Nat Cell Biol. PMID 17115032
- Solyom S et al. (2012) Breast cancer-associated Abraxas mutation disrupts nuclear localization and DNA damage response functions. Sci Transl Med. PMID 22357538
- Roshak AK et al. (2000) The human polo-like kinase, PLK, regulates cdc2/cyclin B through phosphorylation and activation of the cdc25C phosphatase. Cell Signal. PMID 11202906
- Krum SA et al. (2010) BRCA1 Forms a Functional Complex with γ-H2AX as a Late Response to Genotoxic Stress. J Nucleic Acids. PMID 20936109
- Yamane K et al. (1997) A DNA-topoisomerase-II-binding protein with eight repeating regions similar to DNA-repair enzymes and to a cell-cycle regulator. Eur J Biochem. PMID 9461304
- Liu F et al. (2006) CtIP activates its own and cyclin D1 promoters via the E2F/RB pathway during G1/S progression. Mol Cell Biol. PMID 16581787
- Wu CJ et al. (2006) Sensing of Lys 63-linked polyubiquitination by NEMO is a key event in NF-kappaB activation [corrected]. Nat Cell Biol. PMID 16547522
- Yavuzer U et al. (1998) DNA end-independent activation of DNA-PK mediated via association with the DNA-binding protein C1D. Genes Dev. PMID 9679063
- Tibbetts RS et al. (1999) A role for ATR in the DNA damage-induced phosphorylation of p53. Genes Dev. PMID 9925639
- Neganova I et al. (2011) An important role for CDK2 in G1 to S checkpoint activation and DNA damage response in human embryonic stem cells. Stem Cells. PMID 21319273
- Zhong H et al. (2005) Rad50 depletion impacts upon ATR-dependent DNA damage responses. Hum Mol Genet. PMID 16087684
- Litman R et al. (2005) BACH1 is critical for homologous recombination and appears to be the Fanconi anemia gene product FANCJ. Cancer Cell. PMID 16153896
- Su TT et al. (2000) Activating the DNA damage checkpoint in a developmental context. Curr Biol. PMID 10679321
- Zhang X et al. (2004) The Fanconi anemia proteins functionally interact with the protein kinase regulated by RNA (PKR). J Biol Chem. PMID 15299030
- Cliby WA et al. (1998) Overexpression of a kinase-inactive ATR protein causes sensitivity to DNA-damaging agents and defects in cell cycle checkpoints. EMBO J. PMID 9427750
- Lehner CF et al. (1989) Expression and function of Drosophila cyclin A during embryonic cell cycle progression. Cell. PMID 2564316
- Rauen M et al. (2000) The human checkpoint protein hRad17 interacts with the PCNA-like proteins hRad1, hHus1, and hRad9. J Biol Chem. PMID 10884395
- Liu VF et al. (1995) Cell cycle checkpoints and repair of ionizing radiation damage. Stem Cells. PMID 7488937
- Richie CT et al. (2002) hSnm1 colocalizes and physically associates with 53BP1 before and after DNA damage. Mol Cell Biol. PMID 12446782
- Jowsey P et al. (2007) Characterisation of the sites of DNA damage-induced 53BP1 phosphorylation catalysed by ATM and ATR. DNA Repair(Amst). PMID 17553757
- Firsanov DV et al. (2011) H2AX phosphorylation at the sites of DNA double-strand breaks in cultivated mammalian cells and tissues. Clin Epigenetics. PMID 22704343
- Smits VA et al. (2006) Rapid PIKK-dependent release of Chk1 from chromatin promotes the DNA-damage checkpoint response. Curr Biol. PMID 16360315
- Barr SM et al. (2003) ATR kinase activity regulates the intranuclear translocation of ATR and RPA following ionizing radiation. Curr Biol. PMID 12814551
- Fang S et al. (2000) Mdm2 is a RING finger-dependent ubiquitin protein ligase for itself and p53. J Biol Chem. PMID 10722742
- Matsuoka S et al. (2007) ATM and ATR substrate analysis reveals extensive protein networks responsive to DNA damage. Science. PMID 17525332
- Kitao S et al. (1998) Cloning of two new human helicase genes of the RecQ family: biological significance of multiple species in higher eukaryotes. Genomics. PMID 9878247
- Yuan J et al. (2002) Cooperative phosphorylation including the activity of polo-like kinase 1 regulates the subcellular localization of cyclin B1. Oncogene. PMID 12447691
- McNally BA et al. (2008) A role for cytoplasmic PML in cellular resistance to viral infection. PLoS One. PMID 18509536
- Anamika et al. (2014) Molecular basis for impaired DNA damage response function associated with the RAP80 ΔE81 defect. J Biol Chem. PMID 24627472
- Yuan J et al. (2010) Focus on histone variant H2AX: to be or not to be. FEBS Lett. PMID 20493860
- Kim H et al. (2007) CCDC98 is a BRCA1-BRCT domain-binding protein involved in the DNA damage response. Nat Struct Mol Biol. PMID 17643122
- Liu S et al. (2011) RING finger and WD repeat domain 3 (RFWD3) associates with replication protein A (RPA) and facilitates RPA-mediated DNA damage response. J Biol Chem. PMID 21558276
- DeMott MS et al. (1998) Replication protein A stimulates long patch DNA base excision repair. J Biol Chem. PMID 9765279
- Kleiman FE et al. (1999) Functional interaction of BRCA1-associated BARD1 with polyadenylation factor CstF-50. Science. PMID 10477523
- Wolff S et al. (1988) Human lymphocytes exposed to low doses of ionizing radiations become refractory to high doses of radiation as well as to chemical mutagens that induce double-strand breaks in DNA. Int J Radiat Biol Relat Stud Phys Chem Med. PMID 3257477
- You Z et al. (2009) CtIP links DNA double-strand break sensing to resection. Mol Cell. PMID 20064462
- Rual JF et al. (2005) Towards a proteome-scale map of the human protein-protein interaction network. Nature. PMID 16189514
- Franchitto A et al. (2002) Bloom's syndrome protein is required for correct relocalization of RAD50/MRE11/NBS1 complex after replication fork arrest. J Cell Biol. PMID 11916980
- Brzovic PS et al. (2001) Structure of a BRCA1-BARD1 heterodimeric RING-RING complex. Nat Struct Biol. PMID 11573085
- Liu P et al. (2006) The Chk1-mediated S-phase checkpoint targets initiation factor Cdc45 via a Cdc25A/Cdk2-independent mechanism. J Biol Chem. PMID 16912045
- Soubeyrand S et al. (2003) Threonines 2638/2647 in DNA-PK are essential for cellular resistance to ionizing radiation. Cancer Res. PMID 12649176
- Mladenov E et al. (2011) Induction and repair of DNA double strand breaks: the increasing spectrum of non-homologous end joining pathways. Mutat Res. PMID 21329706
- Buchko GW et al. (1999) Interactions of human nucleotide excision repair protein XPA with DNA and RPA70 Delta C327: chemical shift mapping and 15N NMR relaxation studies. Biochemistry. PMID 10563794
- Roos-Mattjus P et al. (2002) Genotoxin-induced Rad9-Hus1-Rad1 (9-1-1) chromatin association is an early checkpoint signaling event. J Biol Chem. PMID 12228248
- Haahr P et al. (2016) Activation of the ATR kinase by the RPA-binding protein ETAA1. Nat Cell Biol. PMID 27723717
- Longerich S et al. (2009) FANCI binds branched DNA and is monoubiquitinated by UBE2T-FANCL. J Biol Chem. PMID 19589784
- Morgan MA et al. (2015) Molecular Pathways: Overcoming Radiation Resistance by Targeting DNA Damage Response Pathways. Clin Cancer Res. PMID 26133775